Thiamine metabolism in Hafnia alvei HUMV 5920
Subsystem of AGORA2 Hafnia alvei HUMV 5920, a genome-scale metabolic model of Hafnia alvei HUMV 5920, version 2.01. It holds 9 reactions and 9 genes.
Reactions are grouped by the subsystem they have in other AGORA2 strains.

- 5-amino-1-(5-phospho-D-ribosyl)imidazole + H2O → 4-Amino-5-hydroxymethyl-2-methylpyrimidine + glycolaldehyde + 0.5 O2 + phosphate in the cytoplasm. 4-amino-5-hydroxymethyl-2-methylpyrimidine synthetase, encoded by Hafnia_alvei_HUMV_5920__.RAST.CDS.1088. MetaNetX MNXR80464.
- 4-Amino-5-hydroxymethyl-2-methylpyrimidine + ATP → 4-Amino-2-methyl-5-phosphomethylpyrimidine + ADP + H+ in the cytoplasm. hydroxymethylpyrimidine kinase (ATP) (EC 2.7.1.49), encoded by Hafnia_alvei_HUMV_5920__.RAST.CDS.2511. MetaNetX MNXR2985.
- 4-Amino-2-methyl-5-phosphomethylpyrimidine + ATP → 2-Methyl-4-amino-5-hydroxymethylpyrimidine diphosphate + ADP in the cytoplasm. phosphomethylpyrimidine kinase (EC 2.7.4.7), encoded by Hafnia_alvei_HUMV_5920__.RAST.CDS.2511. MetaNetX MNXR69768.
- 2-Methyl-4-amino-5-hydroxymethylpyrimidine diphosphate + 4-Methyl-5-(2-phosphoethyl)-thiazole + H+ → Diphosphate + Thiamin monophosphate in the cytoplasm. thiamine-phosphate diphosphorylase (EC 2.5.1.3), encoded by Hafnia_alvei_HUMV_5920__.RAST.CDS.1089. MetaNetX MNXR55960.
- ATP + Thiamin monophosphate → ADP + Thiamine diphosphate in the cytoplasm. thiamine-phosphate kinase (EC 2.7.4.16), encoded by Hafnia_alvei_HUMV_5920__.RAST.CDS.2421.
- 5-amino-1-(5-phospho-D-ribosyl)imidazole + H2O + NAD+ → 4-Amino-2-methyl-5-phosphomethylpyrimidine + 2 Formate + 3 H+ + NADH in the cytoplasm. 4-amino-2-methyl-5-phosphomethylpyrimidine synthetase, no gene assigned. MetaNetX MNXR68362.
- 4-Methyl-5-(2-hydroxyethyl)-thiazole + ATP → 4-Methyl-5-(2-phosphoethyl)-thiazole + ADP + H+ in the cytoplasm. hydroxyethylthiazole kinase (EC 2.7.1.50), encoded by Hafnia_alvei_HUMV_5920__.RAST.CDS.2510. MetaNetX MNXR2946.
- ATP + L-cysteine + 1-deoxy-D-xylulose 5-phosphate + L-tyrosine → 4-Hydroxy-benzyl alcohol + 4-Methyl-5-(2-phosphoethyl)-thiazole + L-alanine + AMP + CO2 + H2O + H+ + Diphosphate in the cytoplasm. thiazole phosphate synthesis, encoded by Hafnia_alvei_HUMV_5920__.RAST.CDS.1091 and Hafnia_alvei_HUMV_5920__.RAST.CDS.1092 and unknown gene and Hafnia_alvei_HUMV_5920__.RAST.CDS.1090 and unknown genes. MetaNetX MNXR69971.
- ATP + Thiamin → ADP + H+ + Thiamin monophosphate in the cytoplasm. thiamine kinase (EC 2.7.1.89), encoded by Hafnia_alvei_HUMV_5920__.RAST.CDS.3706.